# Cationic antimicrobial peptide (CAMP) resistance - Burkholderia metallica
KEGG pathway bmec01503
Organism: Burkholderia metallica (Prokaryotes > Bacteria > Betaproteobacteria > Burkholderia)
Projected from a reference pathway through KEGG orthologs, so not all of it need apply to this organism.
Class: Human Diseases > Drug resistance: antimicrobial

Cationic antimicrobial peptides (CAMPs) play an important role in host defense against microbial infection and are key components of the innate immune response. These are found among all classes of life ranging from prokaryotes to humans. In addition to the natural peptides, thousands of synthetic variants have been produced. CAMPs weaken the integrity of the bacterial inner and outer membranes and subsequently kill bacterial cells. On the other hand, bacteria have developed a number of mechanisms against CAMPs. These resistance mechanisms include decreased affinity to CAMPs by substitution of anionic cell surface constituents with cationic molecules; biosynthesis and crosslinking of cell envelope components; external trapping mechanisms that bind or neutralize the CAMPs by direct secretion of proteins, or the release of CAMPs binding molecules from the host cell surface; membrane efflux pumps; and production of peptidases.

Interactions and regulation (reference wiring, genes placed by orthology):
* WJ16_10625 [acrA] group (WJ16_10625 [acrA], WJ16_13385 [acrA], WJ16_16415 [acrA], WJ16_25500 [acrA]) binds WJ16_10620 [acrB] group (WJ16_10620 [acrB], WJ16_13380 [acrB], WJ16_16420 [acrB], WJ16_25505 [acrB]).
* The complex of WJ16_10625 [acrA] group + WJ16_10620 [acrB] group binds WJ16_06380 [tolC]/WJ16_28060 [tolC].
* WJ16_10305 [lpxA] activates KDO2-lipid A.

Genes:
* WJ16_09530: UDP-4-amino-4-deoxy-L-arabinose-oxoglutarate aminotransferase [K10012; EC 2.4.2.53]
* WJ16_09545: chitin deacetylase [K13014; EC 3.5.1.-]
* WJ16_13160: N-acetylmuramoyl-L-alanine amidase [K01448; EC 3.5.1.28]
* WJ16_29070: cell wall hydrolase [K01448; EC 3.5.1.28]
* WJ16_05300: serine peptidase [K04771; EC 3.4.21.107]
* WJ16_13420: peptidase [K04771; EC 3.4.21.107]
* WJ16_27235: peptidase S1 [K04771; EC 3.4.21.107]
* WJ16_14860: thiol:disulfide interchange protein [K03673; EC 1.8.4.15]
* WJ16_10720: peptidylprolyl isomerase [K03767; EC 5.2.1.8]
* WJ16_10625: RND transporter MFP subunit [K03585]
* WJ16_13385: hemolysin D [K03585]
* WJ16_16415: hemolysin D [K03585]
* WJ16_25500: RND transporter MFP subunit [K03585]
* WJ16_10620: RND transporter [K18138]
* WJ16_13380: multidrug transporter [K18138]
* WJ16_16420: multidrug transporter [K18138]
* WJ16_25505: RND transporter [K18138]
* WJ16_06380: channel protein TolC [K12340]
* WJ16_28060: RND transporter [K12340]
* WJ16_10305: UDP-N-acetylglucosamine O-acyltransferase [K00677; EC 2.3.1.129]
* WJ16_27140: hypothetical protein [K14205; EC 2.3.2.3]
